Proline degradation in Melissococcus plutonius S1

Genome GCF_000747585.1 (Bacilli); 1 of 2 orthologous groups present.

- AdhE, Succinate-semialdehyde dehydrogenase (COG1012; EC 1.2.1.16): MEPL_RS03050 (WP_013773598.1, 863 aa)
Not found in this genome: PutA (COG0506)
